L-cysteine biosynthesis I

Organism: Ostreococcus lucimarinus
Source: OlucimarinusCyc enzyme list, placed on PMN pathways by enzyme name (computationally predicted pathway/genome database)

Steps:
1. L-serine + acetyl-CoA => O-acetyl-L-serine + coenzyme A (EC 2.3.1.30; SERINE-O-ACETTRAN-RXN)
   enzyme: serine acetyltransferase, encoded by GWEUK.16.156.1, E_GWEUK.11.307.1, OST_07_020_083
2. O-acetyl-L-serine + hydrogen sulfide => L-cysteine + acetate + H+ (EC 2.5.1.47; ACSERLY-RXN)
   enzyme: O-acetylserine sulfhydrylase, encoded by E_GWEUK.6.275.1, C_CHR_50264, FGENESH1_PM.C_CHR_120069

Genes (6): GWEUK.16.156.1, E_GWEUK.11.307.1, OST_07_020_083, E_GWEUK.6.275.1, C_CHR_50264, FGENESH1_PM.C_CHR_120069

Identifier: CYSTSYN-PWY
Pathway class: L-cysteine Biosynthesis
Linked pathways: L-cysteine -> L-methionine biosynthesis I; L-serine -> L-serine biosynthesis I
Evidence in the reference record: experimental

Summary (from the reference record of this pathway):
Cysteine biosynthesis represents the final step of sulfate assimilatory reduction and the sole entry point of reduced sulfur into an organic form in plants. Serine provides the amino acid backbone for cysteine synthesis which proceeds via the acetyl-activated intermediate O-acetylserine. Cysteine is not only a protein constituent, but a substrate for methionine biosynthesis, and a precursor for the synthesis of essential molecules such as glutathione, thiamine, biotin and coenzyme A. Both enzymes and the whole pathway occur in plastids, cytosol, and mitochondria. There are possible cross-talk and compensation of cysteine biosynthesis among the three subcellular locations[PMID 17293560]. Regulation mechanisms (reviewed in[PMID 16386330]): SAT activity limits the rate of cysteine formation. The cytosolic SAT isoforms are feedback inhibited by cysteine. In addition, SAT activity is regulated via the cysteine synthase complex (CSC) which consists of a dimmer of homotrimer SAT and a homodimer OAS-TL. By forming the complex, SAT becomes active whereas OAS-TL becomes inactive. When sulfide is in limited supply and OAS accumulates, it triggers the dissociation of the CSC complex. Thus SAT becomes inactive and consequently the consumption of serine and acetyl-CoA stops. The Arabidopsis genome contains five SAT genes and nine OAS-TL genes. SAT1, 3 and 5 are the predominantly expressed isoforms. The high Km of SAT2 and 4 suggests these two isoforms not likely important for cysteine biosynthesis in vivo[PMID 15579666]. OAS-TL A1, B and C are the three most expressed OAS-TL genes and the activities of the three isoforms have been characterized[PMID 10940562].
